Organism: Physcomitrium patens
Source: MapMan bin assignment (MapMan 3, cosmoss V1.6)

Genes assigned to this bin (17):
Pp1s84_287V6.1, Pp1s160_156V6.1, Pp1s197_66V6.1, Pp1s84_287V6.5, Pp1s54_122V6.1, Pp1s84_287V6.3, Pp1s235_30V6.1, Pp1s84_287V6.4, Pp1s84_287V6.6, Pp1s27_330V6.1, Pp1s303_66V6.1, Pp1s84_287V6.2, Pp1s322_13V6.1, Pp1s5_305V6.1, Pp1s74_65V6.1, Pp1s79_267V6.1, Pp1s160_156V6.2

MapMan bin: protein > degradation > ubiquitin > E1
Identifier: 29.5.11.2
Parent bin: protein > degradation > ubiquitin
